Organism: Thiothrix nivea DSM 5205. Proteins placed by automatic annotation (unreviewed entries).

Sub-pathway: spermidine from putrescine
Step 1 of 1: spermidine synthase (EC 2.5.1.16). Genes: speE (Thini_2521, A0A656HGC6), speE (Thini_2569, A0A656HIQ9)
  S-adenosyl 3-(methylsulfanyl)propylamine + putrescine = S-methyl-5'-thioadenosine + spermidine + H(+) [RHEA:12721]

Pathway: spermidine biosynthesis (amine and polyamine biosynthesis) in Thiothrix nivea DSM 5205.
